# Ncald
Organism: Rattus norvegicus (translated from human by orthology)
Evidence: text mining, prediction, high-throughput screens or automatic expansion of pathway diagrams; not curated as such by hand
Identifier: Q5PQN0
Protein name: Neurocalcin-delta

Text-mined or predicted regulation:
Transcription factors without a cited paper, each regulates transcription of Ncald: A0A0G2JXN7, A0A8I6ADX8, A0A8I6AKC1, A0A8I6GBK7, A6HB98, A6HC66, A6HIJ2, A6IHU9, A6ILF7, A6JL60, A6K0R2, A6K7B1, Arnt, Ascl1, Atf2, Batf, Bcl11a, Bcl6, Bmal1, Crem, Erg, Foxj2, Foxm1, Foxp1, Gata2, Gtf2b, Mafb, Mafg, Mef2a, Myod1, Ncoa2, Ncoa3, Nfic, Nfkb1, Nfkb2, Nme2, Pax5, Pdx1, Pou2f1, Pou4f2, Rbpj, Rela, Relb, Runx3, Setdb1, Stat5b, Tcf12, Tead4, Terf1, Twist1, Zfp1007l1, Zfp273l-ps1 [ReMap, DoRothEA confidence D]; A0A8I5ZMQ8 [ENCODE-distal, PAZAR, DoRothEA confidence D]; A0A8I5ZY95, Foxo1 [HOCOMOCO, ReMap, DoRothEA confidence C]; A6KC47, Egr1, Ets1, Prdm14 [PAZAR, DoRothEA confidence D]; Ebf1, Mef2c [ARACNe-GTEx, ReMap, DoRothEA confidence C]; Fos, Gata3, Mitf, Spi1, Tfap2c [PAZAR, ReMap, DoRothEA confidence B]; Foxa1 [JASPAR, PAZAR, ReMap, DoRothEA confidence B]; Meis2 [ARACNe-GTEx, JASPAR, ReMap, DoRothEA confidence B]; Rad21 [ENCODE-distal]